MapMan bin: Coenzyme metabolism > prenylquinone biosynthesis > plastoquinone biosynthesis
Species: Cucumis sativus
Database: MapMan bin assignment (MapMan store resource 536)
Identifier: 7.8.4
Parent bin: Coenzyme metabolism > prenylquinone biosynthesis
Child terms with annotated genes: Coenzyme metabolism > prenylquinone biosynthesis > plastoquinone biosynthesis > homogentisate solanesyltransferase (HST) (2); Coenzyme metabolism > prenylquinone biosynthesis > plastoquinone biosynthesis > MSBQ-methyltransferase (APG1) (1); Coenzyme metabolism > prenylquinone biosynthesis > plastoquinone biosynthesis > accessory protein activities (1)

Coenzyme metabolism > prenylquinone biosynthesis > plastoquinone biosynthesis > homogentisate solanesyltransferase (HST) (2):
- csav3_3g038460
- csav3_3g038470

Coenzyme metabolism > prenylquinone biosynthesis > plastoquinone biosynthesis > MSBQ-methyltransferase (APG1) (1):
- csav3_2g013820

Coenzyme metabolism > prenylquinone biosynthesis > plastoquinone biosynthesis > accessory protein activities (1):
csav3_2g031460
